Organism: Blastococcus xanthinilyticus. Proteins placed by automatic annotation (unreviewed entries).

Sub-pathway: phosphatidylethanolamine from CDP-diacylglycerol
Step 2 of 2: phosphatidylserine decarboxylase (EC 4.1.1.65). Genes: psd (BD833_102477, A0A5S5D401)
  a 1,2-diacyl-sn-glycero-3-phospho-L-serine + H(+) = a 1,2-diacyl-sn-glycero-3-phosphoethanolamine + CO2 [RHEA:20828]

Pathway: phosphatidylethanolamine biosynthesis (phospholipid metabolism) in Blastococcus xanthinilyticus.
